Urea degradation in Rhizobium mesoamericanum STM3625

Class: Nitrogen metabolism. Proteins placed by automatic annotation (unreviewed entries).

Sub-pathway: CO(2) and NH(3) from urea (urease route)
Step 1 of 1: urease (EC 3.5.1.5). Genes: ureB (BN77_3390, K0PI80), ureA (BN77_p11225, K0PPK2), ureC (BN77_p11227, K0PXG0), ureA (BN77_3388, K0Q1C7), ureC (BN77_3393, K0Q1D1), ureB (BN77_p11226, K0Q2T9)
  urea + 2 H2O + H(+) = hydrogencarbonate + 2 NH4(+) [RHEA:20557]
